Organism: Robertmurraya kyonggiensis. Proteins placed by automatic annotation (unreviewed entries).

Sub-pathway: XMP from IMP
Step 1 of 1: IMP dehydrogenase (EC 1.1.1.205). Genes: guaB (FA727_23455, A0A4U1CVR2)
  IMP + NAD(+) + H2O = XMP + NADH + H(+) [RHEA:11708]

Pathway: XMP biosynthesis via de novo pathway (purine metabolism) in Robertmurraya kyonggiensis.
